Pathway: Histidine metabolism - Acidianus manzaensis
KEGG pathway aman00340
Organism: Acidianus manzaensis (Prokaryotes > Archaea > Thermoproteota > Acidianus)
Genes are placed on KEGG's reference pathway by orthology. The organism may not use every step.
Class: Metabolism > Amino acid metabolism

[Histidine biosynthesis, PRPP => histidine (module M00026, partly present)]
Step 1: 5-Phospho-alpha-D-ribose 1-diphosphate <=> 1-(5-Phospho-D-ribosyl)-ATP. 1-(5-Phospho-D-ribosyl)-ATP + Diphosphate <=> ATP + 5-Phospho-alpha-D-ribose 1-diphosphate (R01071, EC 2.4.2.17). Catalysed by ATP phosphoribosyltransferase: B6F84_09835.
Step 2: 1-(5-Phospho-D-ribosyl)-ATP => Phosphoribosyl-AMP. 1-(5-Phospho-D-ribosyl)-ATP + H2O <=> Phosphoribosyl-AMP + Diphosphate (R04035, EC 3.6.1.31). Catalysed by phosphoribosyl-ATP pyrophosphohydrolase: B6F84_09810; phosphoribosyl-AMP cyclohydrolase / phosphoribosyl-ATP pyrophosphohydrolase: B6F84_09800.
Step 3: Phosphoribosyl-AMP => 5-(5-Phospho-D-ribosylaminoformimino)-1-(5-phosphoribosyl)-imidazole-4-carboxamide. Phosphoribosyl-AMP + H2O <=> 5-(5-Phospho-D-ribosylaminoformimino)-1-(5-phosphoribosyl)-imidazole-4-carboxamide (R04037, EC 3.5.4.19). Catalysed by phosphoribosyl-AMP cyclohydrolase / phosphoribosyl-ATP pyrophosphohydrolase: B6F84_09800.
Step 4: 5-(5-Phospho-D-ribosylaminoformimino)-1-(5-phosphoribosyl)-imidazole-4-carboxamide <=> N-(5'-Phospho-D-1'-ribulosylformimino)-5-amino-1-(5''-phospho-D-ribosyl)-4-imidazolecarboxamide (R04640, EC 5.3.1.16). Catalysed by phosphoribosylformimino-5-aminoimidazole carboxamide ribotide isomerase: B6F84_09830.
Step 5: N-(5'-Phospho-D-1'-ribulosylformimino)-5-amino-1-(5''-phospho-D-ribosyl)-4-imidazolecarboxamide => D-erythro-1-(Imidazol-4-yl)glycerol 3-phosphate. N-(5'-Phospho-D-1'-ribulosylformimino)-5-amino-1-(5''-phospho-D-ribosyl)-4-imidazolecarboxamide + L-Glutamine <=> D-erythro-1-(Imidazol-4-yl)glycerol 3-phosphate + 1-(5'-Phosphoribosyl)-5-amino-4-imidazolecarboxamide + L-Glutamate (R04558, EC 4.3.2.10). Catalysed by imidazole glycerol-phosphate synthase subunit HisF: B6F84_09820; imidazole glycerol-phosphate synthase subunit HisH: B6F84_09805.
Step 6: D-erythro-1-(Imidazol-4-yl)glycerol 3-phosphate => 3-(Imidazol-4-yl)-2-oxopropyl phosphate. D-erythro-1-(Imidazol-4-yl)glycerol 3-phosphate <=> 3-(Imidazol-4-yl)-2-oxopropyl phosphate + H2O (R03457, EC 4.2.1.19). Catalysed by imidazoleglycerol-phosphate dehydratase: hisB (B6F84_09825).
Step 7: 3-(Imidazol-4-yl)-2-oxopropyl phosphate <=> L-Histidinol phosphate. L-Histidinol phosphate + 2-Oxoglutarate <=> 3-(Imidazol-4-yl)-2-oxopropyl phosphate + L-Glutamate (R03243, EC 2.6.1.9). Catalysed by histidinol-phosphate aminotransferase: B6F84_09840.
Step 8: L-Histidinol phosphate => L-Histidinol. Reaction R03013. No gene is listed for this step.
Step 9: L-Histidinol => L-Histidinal. L-Histidinol + NAD+ <=> L-Histidinal + NADH + H+ (R03012, EC 1.1.1.23). Catalysed by histidinol dehydrogenase: B6F84_09815.
Step 10: L-Histidinal => L-Histidine. L-Histidinal + H2O + NAD+ <=> L-Histidine + NADH + H+ (R01163, EC 1.1.1.23). Catalysed by histidinol dehydrogenase: B6F84_09815.
